Pathway: Spliceosome - Aureococcus anophagefferens
KEGG pathway aaf03040
Organism: Aureococcus anophagefferens (Eukaryotes > Protists > Stramenopiles > Pelagophytes)
The steps and any description are KEGG's general ones. This genome's genes are matched to them by orthology.
Class: Genetic Information Processing > Transcription

After transcription, eukaryotic mRNA precursors contain protein-coding exons and noncoding introns. In the following splicing, introns are excised and exons are joined by a macromolecular complex, the spliceosome. The standard spliceosome is made up of five small nuclear ribonucleoproteins (snRNPs), U1, U2, U4, U5, and U6 snRNPs, and several spliceosome-associated proteins (SAPs). Spliceosomes are not a simple stable complex, but a dynamic family of particles that assemble on the mRNA precursor and help fold it into a conformation that allows transesterification to proceed. Various spliceosome forms (e.g. A-, B- and C-complexes) have been identified.

Genes
* AURANDRAFT_53132: hypothetical protein [K12811; EC 5.6.2.7]
* AURANDRAFT_52520: hypothetical protein [K12812; EC 5.6.2.7]
* AURANDRAFT_231: hypothetical protein [K12813; EC 5.6.2.6]
* AURANDRAFT_200: hypothetical protein [K12815; EC 5.6.2.6]
* AURANDRAFT_55633: hypothetical protein [K12815; EC 5.6.2.6]
* AURANDRAFT_23948: hypothetical protein [K12816]
* AURANDRAFT_37574: hypothetical protein [K12817]
* AURANDRAFT_19250: hypothetical protein [K12818; EC 5.6.2.6]
* AURANDRAFT_20948: hypothetical protein [K12818; EC 5.6.2.6]
* AURANDRAFT_26976: hypothetical protein [K12819]
* AURANDRAFT_16819: hypothetical protein [K11086]
* AURANDRAFT_22657: hypothetical protein [K11087]
* AURANDRAFT_20164: hypothetical protein [K11096]
* AURANDRAFT_35508: hypothetical protein [K11088]
* AURANDRAFT_36815: hypothetical protein [K11088]
* AURANDRAFT_8431: hypothetical protein [K11088]
* AURANDRAFT_22949: hypothetical protein [K11098]
* AURANDRAFT_32975: hypothetical protein [K11099]
* AURANDRAFT_9439: hypothetical protein [K11099]
* AURANDRAFT_14747: hypothetical protein [K11093]
* AURANDRAFT_34517: hypothetical protein [K11093]
* AURANDRAFT_24989: hypothetical protein [K12823; EC 5.6.2.7]
* AURANDRAFT_2696: hypothetical protein [K12823; EC 5.6.2.7]
* AURANDRAFT_70381: hypothetical protein [K12823; EC 5.6.2.7]
* AURANDRAFT_5859: hypothetical protein [K11092]
* AURANDRAFT_28680: hypothetical protein [K11094]
* AURANDRAFT_28099: hypothetical protein [K12826]
* AURANDRAFT_36991: hypothetical protein [K12827]
* AURANDRAFT_37713: hypothetical protein [K12828]
* AURANDRAFT_23619: hypothetical protein [K12830]
* AURANDRAFT_59062: hypothetical protein [K12831]
* AURANDRAFT_28412: hypothetical protein [K12832]
* AURANDRAFT_32497: hypothetical protein [K12833]
* AURANDRAFT_14519: hypothetical protein [K12836]
* AURANDRAFT_55169: hypothetical protein [K12837]
* AURANDRAFT_23922: hypothetical protein [K12839]
* AURANDRAFT_7956: hypothetical protein [K19604]
* AURANDRAFT_33162: hypothetical protein [K12621]
* AURANDRAFT_25994: hypothetical protein [K12623]
* AURANDRAFT_9330: hypothetical protein [K12624]
* AURANDRAFT_9792: hypothetical protein [K12624]
* AURANDRAFT_21376: hypothetical protein [K12625]
* AURANDRAFT_33181: hypothetical protein [K12626]
* AURANDRAFT_23509: hypothetical protein [K12627]
* AURANDRAFT_21992: hypothetical protein [K09567; EC 5.2.1.8]
* AURANDRAFT_5653: hypothetical protein [K12844]
* AURANDRAFT_53454: hypothetical protein [K12845]
* AURANDRAFT_19888: hypothetical protein [K12849]
* AURANDRAFT_19081: hypothetical protein [K12850]
* AURANDRAFT_37711: hypothetical protein [K12850]
* AURANDRAFT_58684: hypothetical protein [K12852]
* AURANDRAFT_38946: hypothetical protein [K12855]
* AURANDRAFT_54877: hypothetical protein [K12856]
* AURANDRAFT_22631: hypothetical protein [K12857]
* AURANDRAFT_10388: hypothetical protein [K12858; EC 5.6.2.7]
* AURANDRAFT_38925: hypothetical protein [K10599; EC 2.3.2.27]
* AURANDRAFT_39132: hypothetical protein [K10599; EC 2.3.2.27]
* AURANDRAFT_55101: hypothetical protein [K10599; EC 2.3.2.27]
* AURANDRAFT_25571: hypothetical protein [K12860]
* AURANDRAFT_69180: hypothetical protein [K12861]
* AURANDRAFT_33675: hypothetical protein [K12862]
* AURANDRAFT_35221: hypothetical protein [K12862]
* AURANDRAFT_36205: heat shock protein 70 [K03283]
* AURANDRAFT_52275: hypothetical protein [K03283]
* AURANDRAFT_59274: hypothetical protein [K03283]
* AURANDRAFT_59335: hypothetical protein [K03283]
* AURANDRAFT_62444: hypothetical protein [K03283]
* AURANDRAFT_52680: hypothetical protein [K06063]
* AURANDRAFT_53512: hypothetical protein [K12867]
* AURANDRAFT_26550: hypothetical protein [K12869]
* AURANDRAFT_13578: hypothetical protein [K12870]
* AURANDRAFT_20867: hypothetical protein [K12733; EC 5.2.1.8]
* AURANDRAFT_16633: hypothetical protein [K12873]
* AURANDRAFT_58937: Apo-Eif4aiii [K13025; EC 5.6.2.7]
* AURANDRAFT_70371: hypothetical protein [K13025; EC 5.6.2.7]
* AURANDRAFT_70117: hypothetical protein [K12877]
* AURANDRAFT_67353: hypothetical protein [K12878]
* AURANDRAFT_72585: hypothetical protein [K12878]
* AURANDRAFT_38657: hypothetical protein [K12879]
* AURANDRAFT_72314: hypothetical protein [K12879]
* AURANDRAFT_4392: hypothetical protein [K12880]
* AURANDRAFT_69095: hypothetical protein [K12881]
* AURANDRAFT_17068: hypothetical protein [K12891]
* AURANDRAFT_35861: expressed protein
